Phase I - Functionalization of compounds

Organism: Mus musculus
Source: Reactome R-MMU-211945; GO: xenobiotic metabolic process (GO:0006805)

Inferred computationally, by protein orthology, from the curated human pathway; names of forms and residue numbers follow that pathway's proteins.

Parent pathway: Biological oxidations
Contains the pathways:
- FMO oxidises nucleophiles
- Ethanol oxidation
- Aryl hydrocarbon receptor signalling
- Cytochrome P450 - arranged by substrate type
- COX reactions
- Amine Oxidase reactions

PMID: 12369887, 17125408, 16584116

Steps (the source gives no order):

Step 1. NQO2:FAD dimer reduces quinones to hydroquinones
Inputs: RFDHN + quinone
Outputs: RFNA + quinol
Location: cytosol
Catalysed by: NQO2:FAD dimer, dihydronicotinamide riboside quinone reductase activity (EC 1.10.5.1)
Inhibitors (-): resveratrol | MLT
Where:
  RFDHN = 1-(beta-D-ribofuranosyl)-1,4-dihydronicotinamide
  RFNA = N-ribosylnicotinamide
  quinol = hydroquinone
  NQO2:FAD dimer = complex of 2 NQO2:FAD
  NQO2:FAD = complex of NQO2, FAD(3-)
  MLT = melatonin
PMID: 1351198, 15350128, 9367528, 10945627, 16765324, 18254726, 8985016, 15492766, 23953689

Step 2. ALD3A1 oxidises 4HPCP to CXPA
Inputs: 4HPCP + H2O + NADP+
Outputs: H+ + NADPH + CXPA
Location: cytosol
Catalysed by: Aldh3a1, aldehyde dehydrogenase [NAD(P)+] activity (EC 1.2.1.5)
Positive regulators: AHR:TCDD:ARNT [nucleoplasm]
Inhibitors (-): AHRR:ARNT [nucleoplasm]
Where:
  4HPCP = 4-hydroperoxycyclophosphamide
  CXPA = Carboxyphosphamide
  AHR:TCDD:ARNT = complex of AHR:TCDD, ARNT, ARNT2
  AHR:TCDD = complex of TCDD, AHR
  TCDD = 2,3,7,8-tetrachlorodibenzodioxine
  ARNT, ARNT2 = any of ARNT, ARNT2
  AHRR:ARNT = complex of AHRR, ARNT, ARNT2
PMID: 16614850, 24677340

Step 3. MARC1,MARC2 reduce N-hydroxylated compounds
Inputs: H+ + NOHA + NADH
Outputs: L-Arg + H2O + NAD
Location: cytosol
Catalysed by: MARC1:Mo-MPT:MARC2:Mo-MPT:CYB5B:CYB5R3 [mitochondrial outer membrane], oxidoreductase activity (EC 1)
Where:
  NOHA = N(omega)-hydroxyarginine
  L-Arg = L-argininium(1+)
  MARC1:Mo-MPT:MARC2:Mo-MPT:CYB5B:CYB5R3 = complex of MARC1:Mo-MPT, CYB5B, MARC2:Mo-MPT, MyrG-CYB5R3(2-301) (Cyb5r3)
  MARC1:Mo-MPT = complex of Mo-MPT, MARC1 (Mtarc1)
  Mo-MPT = Mo-molybdopterin cofactor
  MARC2:Mo-MPT = complex of Mo-MPT, Mtarc2
  MyrG-CYB5R3(2-301) (Cyb5r3): with N-myristoylglycine at 2
PMID: 25144769, 24423752, 25425164, 19053771

Step 4. AOC2 deaminates TYR
Inputs: H2O + O2 + tyramine
Outputs: H+ + 4HPAA + NH3 + H2O2
Location: extracellular region
Catalysed by: AOC2 [plasma membrane], primary methylamine oxidase activity (EC 1.4.3.21)
Where:
  4HPAA = (4-hydroxyphenyl)acetaldehyde
PMID: 19588076, 17400359

Step 5. CMBL hydrolyses OM to OLMS
Inputs: OM + H2O
Outputs: diketone + OLMS
Location: cytosol
Catalysed by: CMBL, hydrolase activity (EC 3)
Where:
  OM = Olmesartan medoxomil
  OLMS = olmesartan [Guide to Pharmacology:591]
PMID: 20177059

Step 6. EPHX1 hydrates BaP4,5O to BaP4,5-DHD
Inputs: H2O + BaP4,5O
Outputs: BaP4,5-DHD
Location: cytosol
Catalysed by: EPHX1 [endoplasmic reticulum membrane], cis-stilbene-oxide hydrolase activity (EC 3.3.2.9)
Where:
  BaP4,5O = Benzo[a]pyrene-4,5-oxide
  BaP4,5-DHD = Benzo[a]pyrene-cis-4,5-dihydrodiol
PMID: 11154734, 15535985

Step 7. AOC3 deaminates BZAM
Inputs: H2O + O2 + BZAM
Outputs: H+ + NH3 + BZAL + H2O2
Location: extracellular region
Catalysed by: AOC3 dimer:2xCu2+:4xCa2+ [plasma membrane], primary methylamine oxidase activity (EC 1.4.3.21)
Where:
  BZAM = benzylaminium
  BZAL = benzaldehyde
  AOC3 dimer:2xCu2+:4xCa2+ = complex of 2 Cu2+, 4 Ca2+, AOC3 dimer
  AOC3 dimer = complex of 2 AOC3
PMID: 19588076, 9653080, 17400359

Step 8. BPHL hydrolyses VACV to ACV
Inputs: VACV + H2O
Outputs: ACV + L-Val
Location: cytosol
Catalysed by: BPHL [mitochondrial outer membrane], alpha-amino-acid esterase activity (EC 3.1.1.43)
Where:
  VACV = valacyclovir
  ACV = acyclovir
  L-Val = L-valine zwitterion
PMID: 18256025, 12732646

Step 9. AADAC deacetylates PHEN
Inputs: PHEN + H2O
Outputs: p-phenetidine + acetyl group
Location: cytosol
Catalysed by: AADAC [endoplasmic reticulum membrane], deacetylase activity
Where:
  PHEN = phenacetin
  p-phenetidine = 4-ethoxyaniline
PMID: 22813719, 20542992

Step 10. CYP3A4 binds CYP3A4 inhibitors
Inputs: Homologues of CYP3A4 [endoplasmic reticulum membrane] + CYP3A4 inhibitors [cytosol]
Outputs: CYP3A4:CYP3A4 inhibitors [endoplasmic reticulum membrane]
Where:
  Homologues of CYP3A4 = any of CYP3A4 (Cyp3a57), CYP3A4 (Cyp3a59), CYP3A4 (Cyp3a25), CYP3A4 (Cyp3a11), CYP3A4 (Cyp3a13), CYP3A4 (Cyp3a16), CYP3A4 (Cyp3a44), CYP3A4 (Cyp3a41a)
  CYP3A4 inhibitors = any of R-41400, Tao®, BMY-13754, A-84538, verapamil, cobicistat
  R-41400 = ketoconazole [Guide to Pharmacology:2568]
  Tao® = troleandomycin [Guide to Pharmacology:10209]
  BMY-13754 = nefazodone [Guide to Pharmacology:7247]
  A-84538 = ritonavir [Guide to Pharmacology:8804]
  verapamil = verapamil [Guide to Pharmacology:2406]
  cobicistat = cobicistat [Guide to Pharmacology:7535]
  CYP3A4:CYP3A4 inhibitors = complex of Homologues of CYP3A4, CYP3A4 inhibitors
PMID: 24900196, 25923589, 23616950, 10445380, 11422004

Step 11. CYP3A4, CYP2B6 bind ritonavir
Inputs: A-84538 [cytosol] + CYP3A4, CYP2B6 [endoplasmic reticulum membrane]
Outputs: CYP3A4,CYP2B6:ritinovir [endoplasmic reticulum membrane]
Where:
  CYP3A4, CYP2B6 = any of CYP2B6 (Cyp2b10), Homologues of CYP3A4
  CYP3A4,CYP2B6:ritinovir = complex of A-84538, CYP3A4, CYP2B6
PMID: 32210741, 18285471, 25923589, 32205870, 32152082, 15523003, 32187464, 32171872

Step 12. CBR3 reduces DOX to DOXOL
Inputs: NADPH + doxorubicin
Outputs: DOXOL + NADP+
Location: cytosol
Catalysed by: CBR3, carbonyl reductase (NADPH) activity (EC 1.1.1.184)
Where:
  doxorubicin = doxorubicin [Guide to Pharmacology:7069]
  DOXOL = doxorubicinol
PMID: 2897122, 25446851, 20007405

Step 13. CES1 trimer.CES2 hydrolyse COCN to BEG
Inputs: COCN + H2O
Outputs: H+ + BEG + MeOH
Location: endoplasmic reticulum lumen
Catalysed by: CES1 trimer, CES2, carboxylic ester hydrolase activity (EC 3.1.1.1)
Where:
  COCN = cocaine
  BEG = ecgonine benzoate
  MeOH = methanol
  CES1 trimer, CES2 = any of CES1 trimer, Ces2h
  CES1 trimer = complex of 3 Ces1d
PMID: 12725862, 7980644, 9169443

Step 14. CES3 hydrolyses CHEST to CHOL and LCFA(-)
Inputs: H2O [cytosol] + CHEST [lipid droplet]
Outputs: CHOL [transport vesicle membrane] + LCFA(-) [cytosol]
Catalysed by: Homologues of CES3 [cytosol], carboxylic ester hydrolase activity (EC 3.1.1.1)
Where:
  CHEST = cholesteryl ester
  CHOL = cholesterol
  LCFA(-) = long-chain fatty acid anion
  Homologues of CES3 = any of Ces3a, Ces3b
PMID: 20422440, 22700792
Leads on, in another pathway, to: ABCA1-mediated transport of intracellular cholesterol to the cell surface (in HDL assembly)

Step 15. AOC1 deaminates Hist
Inputs: H2O + O2 + Hist
Outputs: H+ + I4AH + NH3 + H2O2
Location: extracellular region
Catalysed by: AOC1 dimer:2xCu2+:4xCa2+ [plasma membrane], histamine oxidase activity (EC 1.4.3.22)
Where:
  Hist = histaminium
  I4AH = imidazole-4-acetaldehyde
  AOC1 dimer:2xCu2+:4xCa2+ = complex of 2 Cu2+, 4 Ca2+, 2 AOC1
PMID: 19764817

Genes (sub-pathways included) (110): Aadac, Acss1, Acss2, Adh1, Adh4, Adh5, Adh7, Ahr, Ahrr, Aldh1a1, Aldh1b1, Aldh2, Aldh3a1, Aoc1, Aoc2, Aoc3, Arnt, Arnt2, Bphl, Cbr3, Ces1d, Ces2h, Ces3a, Ces3b, Cmbl, Cyb5b, Cyb5r3, Cyp11a1, Cyp11b1, Cyp11b2, Cyp19a1, Cyp1a1, Cyp1a2, Cyp1b1, Cyp21a1, Cyp24a1, Cyp26a1, Cyp26b1, Cyp26c1, Cyp27a1, Cyp27b1, Cyp2a12, Cyp2a22, Cyp2a4, Cyp2a5, Cyp2b10, Cyp2c55, Cyp2c65, Cyp2c66, Cyp2d22, Cyp2e1, Cyp2f2, Cyp2j6, Cyp2r1, Cyp2s1, Cyp2u1, Cyp2w1, Cyp39a1, Cyp3a11, Cyp3a13, Cyp3a16, Cyp3a25, Cyp3a41a, Cyp3a44, Cyp3a57, Cyp3a59, Cyp46a1, Cyp4a10, Cyp4a12a, Cyp4a12b, Cyp4a14, Cyp4a29, Cyp4a30b, Cyp4a31, Cyp4a32, Cyp4b1, Cyp4f14, Cyp4f15, Cyp4f18, Cyp4f39, Cyp4f40, Cyp4v3, Cyp51, Cyp7a1, Cyp7b1, Cyp8b1, Ephx1, Fdx1, Fdx2, Fdxr, Fmo1, Fmo2, Fmo3, Hsp90ab1, Maoa, Maob, Mtarc1, Mtarc2, Ncoa1, Ncoa2, Nqo2, Nr1h4, Paox, Pomc, Ptges3, Ptgis, Ptgs1, Rxra, Smox, Tbxas1